NAD(+) biosynthesis in Paenirhizobium daejeonense

Class: Cofactor biosynthesis. Proteins placed by automatic annotation (unreviewed entries).

Sub-pathway: iminoaspartate from L-aspartate (oxidase route)
Step 1 of 1: L-aspartate oxidase (EC 1.4.3.16). Genes: G6N76_06125 (A0A6M1RNU8)
  L-aspartate + O2 = iminosuccinate + H2O2 [RHEA:25876]

Sub-pathway: nicotinate D-ribonucleotide from nicotinate
Step 1 of 1: nicotinate phosphoribosyltransferase (EC 6.3.4.21). Genes: pncB (G6N76_15110, A0A6M1S6R3)
  5-phospho-alpha-D-ribose 1-diphosphate + nicotinate + ATP + H2O = nicotinate beta-D-ribonucleotide + ADP + phosphate + diphosphate [RHEA:36163]

Sub-pathway: quinolinate from iminoaspartate
Step 1 of 1: quinolinate synthase (EC 2.5.1.72). Genes: nadA (G6N76_06130, A0A6M1RWG8)
  iminosuccinate + dihydroxyacetone phosphate = quinolinate + phosphate + 2 H2O + H(+) [RHEA:25888]

Sub-pathway: nicotinate D-ribonucleotide from quinolinate
Step 1 of 1: nicotinate-nucleotide diphosphorylase (carboxylating) (EC 2.4.2.19). Genes: nadC (G6N76_06120, A0A6M1RWT4)
  nicotinate beta-D-ribonucleotide + CO2 + diphosphate = quinolinate + 5-phospho-alpha-D-ribose 1-diphosphate + 2 H(+) [RHEA:12733]

Sub-pathway: deamido-NAD(+) from nicotinate D-ribonucleotide
Step 1 of 1: nicotinate-nucleotide adenylyltransferase (EC 2.7.7.18). Genes: nadD (G6N76_16890, A0A6M1SAI4)
  nicotinate beta-D-ribonucleotide + ATP + H(+) = deamido-NAD(+) + diphosphate [RHEA:22860]

Sub-pathway: NAD(+) from deamido-NAD(+) (L-Gln route)
Step 1 of 1: NAD(+) synthase (glutamine-hydrolyzing) (EC 6.3.5.1). Genes: nadE (G6N76_04610, A0A6M1RN08)
  deamido-NAD(+) + L-glutamine + ATP + H2O = L-glutamate + AMP + diphosphate + NAD(+) + H(+) [RHEA:24384]
